One subsystem of EMBL GEMs Thermoactinomyces daqus H 18, a genome-scale metabolic model of Thermoactinomyces daqus H 18: 97 reactions and 44 genes.
The model file names no subsystems; reactions are grouped by the subsystem or pathway that their identifiers have in BiGG, VMH, KEGG or MetaCyc, so a group may be only a fragment of its pathway.

- AMP + ATP <=> 2 ADP in the cytosol. Adenylate kinase (EC 2.7.4.3), encoded by WP_033100596.1.
- ATP + H+ + H2O => ITP + Ammonium in the cytosol. ATP amine hydrolysis (spontaneous) (EC 3.5.4.18), spontaneous (no gene).
- H2O + ITP => H+ + IDP + Phosphate in the cytosol. Nucleoside-triphosphatase (ITP) (EC 3.6.1.5), encoded by WP_033100002.1 or WP_033100292.1.
- H2O + ITP => H+ + IMP + Diphosphate in the cytosol. Nucleoside triphosphate pyrophosphorylase (itp) (EC 3.6.1.8), encoded by WP_033100691.1.
- H2O + IMP => Inosine + Phosphate in the cytosol. 5'-nucleotidase (IMP) (EC 3.1.3.5), encoded by WP_052153938.1.
- Inosine + Phosphate <=> Hypoxanthine + Alpha-D-Ribose 1-phosphate in the cytosol. Purine-nucleoside phosphorylase (Inosine) (EC 2.4.2.15), encoded by WP_033101176.1 or WP_033101835.1.
- Hypoxanthine + 5-Phospho-alpha-D-ribose 1-diphosphate => IMP + Diphosphate in the cytosol. Hypoxanthine phosphoribosyltransferase (Hypoxanthine) (EC 2.4.2.8), encoded by WP_033100684.1.
- Deoxyinosine + Phosphate <=> 2-Deoxy-D-ribose 1-phosphate + Hypoxanthine in the cytosol. Purine-nucleoside phosphorylase (Deoxyinosine) (EC 2.4.2.4), encoded by WP_033101176.1 or WP_033101835.1.
- Deoxyuridine + Phosphate <=> 2-Deoxy-D-ribose 1-phosphate + Uracil in the cytosol. Deoxyuridine phosphorylase (EC 2.4.2.4), encoded by WP_033101834.1 or WP_033101835.1.
- Deoxyadenosine + Phosphate <=> 2-Deoxy-D-ribose 1-phosphate + Adenine in the cytosol. Purine-nucleoside phosphorylase (Deoxyadenosine) (EC 2.4.2.1), encoded by WP_033101176.1 or WP_033101835.1.
- Deoxyguanosine + Phosphate <=> 2-Deoxy-D-ribose 1-phosphate + Guanine in the cytosol. Purine-nucleoside phosphorylase (Deoxyguanosine) (EC 2.4.2.4), encoded by WP_033101176.1 or WP_033101835.1.
- Phosphate + Thymidine <=> 2-Deoxy-D-ribose 1-phosphate + Thymine in the cytosol. Thymidine phosphorylase (EC 2.4.2.4), encoded by WP_033101834.1.
- Guanine + 5-Phospho-alpha-D-ribose 1-diphosphate => GMP + Diphosphate in the cytosol. Guanine phosphoribosyltransferase (EC 2.4.2.8), encoded by WP_033099189.1 or WP_033100684.1.
- ATP + GMP <=> ADP + GDP in the cytosol. Guanylate kinase (GMP:ATP) (EC 2.7.4.8), encoded by WP_033100283.1.
- GMP + H2O => Guanosine + Phosphate in the cytosol. 5'-nucleotidase (GMP) (EC 3.1.3.5), encoded by WP_052153938.1.
- Guanosine + Phosphate <=> Guanine + Alpha-D-Ribose 1-phosphate in the cytosol. Purine-nucleoside phosphorylase (Guanosine) (EC 2.4.2.15), encoded by WP_033101176.1 or WP_033101835.1.
- Adenosine + Phosphate <=> Adenine + Alpha-D-Ribose 1-phosphate in the cytosol. Purine-nucleoside phosphorylase (Adenosine) (EC 2.4.2.1), encoded by WP_033101176.1 or WP_033101835.1.
- Adenine + H+ + H2O => Hypoxanthine + Ammonium in the cytosol. Adenine deaminase (EC 3.5.4.2), encoded by WP_052154272.1.
- Adenine + 5-Phospho-alpha-D-ribose 1-diphosphate => AMP + Diphosphate in the cytosol. Adenine phosphoribosyltransferase (EC 2.4.2.8), encoded by WP_033099189.1.
- Phosphate + Xanthosine <=> Alpha-D-Ribose 1-phosphate + Xanthine in the cytosol. Purine-nucleoside phosphorylase (Xanthosine) (EC 2.4.2.1), encoded by WP_033101176.1 or WP_033101835.1.
- Phosphate + Uridine <=> Alpha-D-Ribose 1-phosphate + Uracil in the cytosol. Pyrimidine-nucleoside phosphorylase (uracil) (EC 2.4.2.3), encoded by WP_033101834.1.
- 5-Phospho-alpha-D-ribose 1-diphosphate + Uracil => Diphosphate + UMP in the cytosol. Uracil phosphoribosyltransferase (EC 2.4.2.9), encoded by WP_033100312.1 or WP_033100405.1.
- H2O + UMP => Phosphate + Uridine in the cytosol. 5'-nucleotidase (UMP) (EC 3.1.3.5), encoded by WP_052153938.1.
- ATP + Uridine => ADP + H+ + UMP in the cytosol. Uridine kinase  ATPUridine (EC 2.7.1.48), encoded by WP_033100112.1.
- ATP + UMP <=> ADP + UDP in the cytosol. UMP kinase (EC 2.7.4.4), encoded by WP_033101443.1 or WP_033102347.1.
- GTP + Uridine => GDP + H+ + UMP in the cytosol. Uridine kinase (GTP:Uridine) (EC 2.7.1.48), encoded by WP_033100112.1.
- 5-Phospho-alpha-D-ribose 1-diphosphate + Xanthine => Diphosphate + Xanthosine 5'-phosphate in the cytosol. Xanthine phosphoribosyltransferase (EC 2.4.2.8), encoded by WP_033099682.1 or WP_033100701.1.
- H2O + Xanthosine 5'-phosphate => Phosphate + Xanthosine in the cytosol. 5'-nucleotidase (XMP) (EC 3.1.3.5), encoded by WP_052153938.1.
- Cytosine + H+ + H2O => Ammonium + Uracil in the cytosol. Cytosine deaminase (EC 3.5.4.1), encoded by WP_052154313.1.
- ATP + CMP <=> ADP + CDP in the cytosol. Cytidylate kinase (CMP) (EC 2.7.4.25), encoded by WP_033101443.1.
- ATP + CDP <=> ADP + CTP in the cytosol. Nucleoside-diphosphate kinase (ATP:CDP) (EC 2.7.4.6), encoded by WP_033101428.1.
- CTP + H2O => CDP + H+ + Phosphate in the cytosol. Nucleoside-triphosphatase (CTP) (EC 3.6.1.5), encoded by WP_033099829.1 or WP_033100292.1.
- CDP + H+ + Phosphoenolpyruvate => CTP + Pyruvate in the cytosol. Pyruvate kinase(4) (EC 2.7.1.40), no gene assigned.
- CTP + H2O => CMP + H+ + Diphosphate in the cytosol. Nucleoside triphosphate pyrophosphorylase (ctp) (EC 3.6.1.8), encoded by WP_033100691.1 or WP_081944002.1.
- CTP + Reduced thioredoxin => DCTP + H2O + Oxidized thioredoxin in the cytosol. Ribonucleoside triphosphate reductase  CTP (EC 1.17.4.2), encoded by WP_033099837.1 or (WP_033100219.1 and WP_033101898.1).
- DCTP + H+ + H2O => DUTP + Ammonium in the cytosol. DCTP deaminase (EC 3.5.4.13), encoded by WP_033101765.1.
- DUTP + H2O => DUMP + H+ + Diphosphate in the cytosol. DUTP diphosphatase (EC 3.6.1.23), encoded by WP_033099628.1 or WP_052153828.1 or WP_052154386.1 or WP_081943704.1.
- DUMP + H2O => Deoxyuridine + Phosphate in the cytosol. 5'-nucleotidase (dUMP) (EC 3.1.3.89), encoded by WP_052153938.1.
- ATP + Deoxyuridine => ADP + DUMP + H+ in the cytosol. Deoxyuridine kinase (ATP:Deoxyuridine) (EC 2.7.1.21), encoded by WP_033100417.1.
- DUMP + 5,10-Methylenetetrahydrofolate => 7,8-Dihydrofolate + DTMP in the cytosol. Thymidylate synthase (EC 2.1.1.45), encoded by WP_033099445.1.
- ATP + DTMP <=> ADP + DTDP in the cytosol. DTMP kinase (EC 2.7.4.9), encoded by WP_033100716.1.
- ATP + DTDP <=> ADP + DTTP in the cytosol. Nucleoside-diphosphate kinase (ATP:dTDP) (EC 2.7.4.6), encoded by WP_033101428.1.
- DTTP + H2O => DTMP + H+ + Diphosphate in the cytosol. Nucleoside triphosphate pyrophosphorylase (dttp) (EC 3.6.1.19), encoded by WP_033100691.1 or WP_052153828.1 or WP_081943704.1.
- DTMP + H2O => Phosphate + Thymidine in the cytosol. 5'-nucleotidase (dTMP) (EC 3.1.3.89), encoded by WP_052153938.1.
- ATP + Thymidine => ADP + DTMP + H+ in the cytosol. Thymidine kinase (ATP:thymidine) (EC 2.7.1.21), encoded by WP_033100417.1.
- ATP + DUMP <=> ADP + DUDP in the cytosol. Uridylate kinase (dUMP) (EC 2.7.4.9), encoded by WP_033100716.1 or WP_033101443.1 or WP_033102347.1.
- ATP + DUDP <=> ADP + DUTP in the cytosol. Nucleoside-diphosphate kinase (ATP:dUDP) (EC 2.7.4.6), encoded by WP_033101428.1.
- ATP + DCDP <=> ADP + DCTP in the cytosol. Nucleoside-diphosphate kinase (ATP:dCDP) (EC 2.7.4.6), encoded by WP_033101428.1.
- DCTP + H2O => DCMP + H+ + Diphosphate in the cytosol. Nucleoside triphosphate pyrophosphorylase (dctp) (EC 3.6.1.65), encoded by WP_033100691.1 or WP_052153828.1 or WP_081943704.1 or WP_081944002.1.
- ATP + DCMP <=> ADP + DCDP in the cytosol. Cytidylate kinase (dCMP) (EC 2.7.4.25), encoded by WP_033101443.1.
- DCMP + H2O => Deoxycytidine + Phosphate in the cytosol. 5'-nucleotidase (dCMP) (EC 3.1.3.89), encoded by WP_052153938.1.
- Deoxycytidine + H+ + H2O => Deoxyuridine + Ammonium in the cytosol. Deoxycytidine deaminase (EC 3.5.4.5), encoded by WP_033101728.1.
- CDP + Reduced thioredoxin => DCDP + H2O + Oxidized thioredoxin in the cytosol. Ribonucleoside-diphosphate reductase (CDP) (EC 1.17.4.1), encoded by WP_033099162.1 or WP_033102107.1 or (WP_052154300.1 and WP_081943922.1).
- GTP + H+ + H2O => Ammonium + XTP in the cytosol. GTP amine hydrolysis (spontaneous), spontaneous (no gene).
- H2O + XTP => H+ + Diphosphate + Xanthosine 5'-phosphate in the cytosol. Nucleoside triphosphate pyrophosphorylase (xtp) (EC 3.6.1.66), encoded by WP_033099367.1.
- ATP + GDP <=> ADP + GTP in the cytosol. Nucleoside-diphosphate kinase (ATP:GDP) (EC 2.7.4.6), encoded by WP_033101428.1.
- ATP + UDP <=> ADP + UTP in the cytosol. Nucleoside-diphosphate kinase (ATP:UDP) (EC 2.7.4.6), encoded by WP_033101428.1.
- H2O + UTP => H+ + Diphosphate + UMP in the cytosol. Nucleoside triphosphate pyrophosphorylase (utp) (EC 3.6.1.8), encoded by WP_033100691.1.
- Reduced thioredoxin + UTP => DUTP + H2O + Oxidized thioredoxin in the cytosol. Ribonucleoside triphosphate reductase  UTP (EC 1.17.4.2), encoded by WP_033099837.1 or (WP_033100219.1 and WP_033101898.1).
- ATP + H+ + Nicotinate D-ribonucleotide <=> Deamino-NAD+ + Diphosphate in the cytosol. Nicotinate-nucleotide adenylyltransferase (EC 2.7.7.18), encoded by WP_033101772.1.
- H2O + Xanthosine 5'-phosphate => Phosphate + Xanthosine in the periplasm. 5'-nucleotidase (XMP) (EC 3.1.3.5), encoded by WP_033102296.1.
- H2O + IMP => Inosine + Phosphate in the periplasm. 5'-nucleotidase (IMP) (EC 3.1.3.5), encoded by WP_033102296.1.
- H2O + UMP => Phosphate + Uridine in the periplasm. 5'-nucleotidase (UMP) (EC 3.1.3.5), encoded by WP_033102296.1.
- DCMP + H2O => Deoxycytidine + Phosphate in the periplasm. 5'-nucleotidase (dCMP) (EC 3.1.3.89), encoded by WP_033102296.1.
- CMP + H2O => Cytidine + Phosphate in the cytosol. 5'-nucleotidase (CMP) (EC 3.1.3.91), encoded by WP_052153938.1.
- Cytidine + H+ + H2O => Ammonium + Uridine in the cytosol. Cytidine deaminase (EC 3.5.4.5), encoded by WP_033101728.1.
- ATP + Cytidine => ADP + CMP + H+ in the cytosol. ATP:cytidine 5'-phosphotransferase (EC 2.7.1.48), encoded by WP_033100112.1.
- Cytidine + GTP => CMP + GDP + H+ in the cytosol. Cytidine kinase (GTP) (EC 2.7.1.48), encoded by WP_033100112.1.
- CMP + H2O => Cytidine + Phosphate in the periplasm. 5'-nucleotidase (CMP) (EC 3.1.3.91), encoded by WP_033102296.1.
- DTMP + H2O => Phosphate + Thymidine in the periplasm. 5'-nucleotidase (dTMP) (EC 3.1.3.89), encoded by WP_033102296.1.
- DAMP + H2O => Deoxyadenosine + Phosphate in the periplasm. 5'-nucleotidase (dAMP) (EC 3.1.3.89), encoded by WP_033102296.1.
- AMP + H2O => Adenosine + Phosphate in the cytosol. 5'-nucleotidase (AMP) (EC 3.1.3.5), encoded by WP_052153938.1.
- AMP + H2O => Adenosine + Phosphate in the periplasm. 5'-nucleotidase (AMP) (EC 3.1.3.5), encoded by WP_033102296.1.
- DGMP + H2O => Deoxyguanosine + Phosphate in the periplasm. 5'-nucleotidase (dGMP) (EC 3.1.3.89), encoded by WP_033102296.1.
- GMP + H2O => Guanosine + Phosphate in the periplasm. 5'-nucleotidase (GMP) (EC 3.1.3.5), encoded by WP_033102296.1.
- GTP + H2O => GDP + H+ + Phosphate in the cytosol. Nucleoside-triphosphatase (GTP) (EC 3.6.5.6), encoded by WP_033099829.1 or WP_033100292.1.
- GTP + H2O => GMP + H+ + Diphosphate in the cytosol. Nucleoside triphosphate pyrophosphorylase (gtp) (EC 3.6.1.8), encoded by WP_033100691.1 or WP_052153828.1 or WP_081943704.1 or WP_081944002.1.
- ATP + H2O => AMP + H+ + Diphosphate in the cytosol. Nucleoside triphosphate pyrophosphorylase (atp) (EC 3.6.1.8), encoded by WP_033100691.1.
- GTP + H2O => Guanosine + Inorganic triphosphate in the cytosol. Nucleoside triphosphate tripolyhydrolase, encoded by WP_052153854.1.
- ADP + Reduced thioredoxin => DADP + H2O + Oxidized thioredoxin in the cytosol. Ribonucleoside-diphosphate reductase (ADP) (EC 1.17.4.1), encoded by WP_033099162.1 or WP_033102107.1 or (WP_052154300.1 and WP_081943922.1).
- ATP + DAMP <=> ADP + DADP in the cytosol. Deoxyadenylate kinase (EC 2.7.4.3), encoded by WP_033100596.1 or WP_052154280.1.
- ATP + DADP <=> ADP + DATP in the cytosol. Nucleoside-diphosphate kinase (ATP:dADP) (EC 2.7.4.6), encoded by WP_033101428.1.
- DATP + H+ + H2O => DITP + Ammonium in the cytosol. DATP amine hydrolysis (spontaneous), spontaneous (no gene).
- DITP + H2O => DIDP + H+ + Phosphate in the cytosol. Nucleoside-triphosphatase (dITP), encoded by WP_033100002.1.
- DITP + H2O => DIMP + H+ + Diphosphate in the cytosol. Nucleoside triphosphate pyrophosphorylase (ditp) (EC 3.6.1.66), encoded by WP_033099367.1 or WP_033100691.1.
- DIMP + H2O => Deoxyinosine + Phosphate in the cytosol. 5'-nucleotidase (dIMP), no gene assigned.
- DATP + H2O => DAMP + H+ + Diphosphate in the cytosol. Nucleoside triphosphate pyrophosphorylase (datp) (EC 3.6.1.19), encoded by WP_033100691.1.
- DAMP + H2O => Deoxyadenosine + Phosphate in the cytosol. 5'-nucleotidase (dAMP) (EC 3.1.3.89), encoded by WP_052153938.1.
- GDP + Reduced thioredoxin => DGDP + H2O + Oxidized thioredoxin in the cytosol. Ribonucleoside-diphosphate reductase (GDP) (EC 1.17.4.1), encoded by WP_033099162.1 or WP_033102107.1 or (WP_052154300.1 and WP_081943922.1).
- ATP + DGMP <=> ADP + DGDP in the cytosol. Deoxyguanylate kinase (dGMP:ATP) (EC 2.7.4.8), encoded by WP_033100283.1.
- ATP + DGDP <=> ADP + DGTP in the cytosol. Nucleoside-diphosphate kinase (ATP:dGDP) (EC 2.7.4.6), encoded by WP_033101428.1.
- DGTP + H2O => DGMP + H+ + Diphosphate in the cytosol. Nucleoside triphosphate pyrophosphorylase (dgtp) (EC 3.6.1.19), encoded by WP_033100691.1 or WP_052153828.1 or WP_081943704.1 or WP_081944002.1.
- DGMP + H2O => Deoxyguanosine + Phosphate in the cytosol. 5'-nucleotidase (dGMP) (EC 3.1.3.89), encoded by WP_052153938.1.
- DGTP + H2O => Deoxyguanosine + Inorganic triphosphate in the cytosol. Nucleoside triphosphate tripolyhydrolase (EC 3.1.5.1), encoded by WP_052153854.1.
- Reduced thioredoxin + UDP => DUDP + H2O + Oxidized thioredoxin in the cytosol. Ribonucleoside-diphosphate reductase (UDP) (EC 1.17.4.1), encoded by WP_033099162.1 or WP_033102107.1 or (WP_052154300.1 and WP_081943922.1).
- ATP + Reduced thioredoxin => DATP + H2O + Oxidized thioredoxin in the cytosol. Ribonucleoside triphosphate reductase  ATP (EC 1.17.4.2), encoded by WP_033099837.1 or (WP_033100219.1 and WP_033101898.1).
- GTP + Reduced thioredoxin => DGTP + H2O + Oxidized thioredoxin in the cytosol. Ribonucleoside triphosphate reductase  GTP (EC 1.17.4.2), encoded by WP_033099837.1 or (WP_033100219.1 and WP_033101898.1).

Genes: WP_052154272.1, WP_033100596.1, WP_033099189.1, WP_052154313.1, WP_033101728.1, WP_033100112.1, WP_033101443.1, WP_052154280.1, WP_033101765.1, WP_033100283.1, WP_033100716.1, WP_033100417.1, WP_033101834.1, WP_033101835.1, WP_033099628.1, WP_052153828.1, WP_052154386.1, WP_081943704.1, WP_033100684.1, WP_033101428.1, WP_033101772.1, WP_052153938.1, WP_033102296.1, WP_033100002.1, WP_033100292.1, WP_033099829.1, WP_033100691.1, WP_081944002.1, WP_033099367.1, WP_052153854.1, WP_033101176.1, WP_033099162.1, WP_033102107.1, WP_052154300.1, WP_081943922.1, WP_033099837.1, WP_033100219.1, WP_033101898.1, WP_033099445.1, WP_033102347.1, WP_033100312.1, WP_033100405.1, WP_033099682.1, WP_033100701.1

Subsystem: Nucleotide Salvage Pathway